MapMan bin: Lipid metabolism > fatty acid biosynthesis
Species: Oryza sativa ssp. indica
Database: MapMan bin assignment (PLAZA 5.0)
Identifier: 5.1
Parent bin: Lipid metabolism
Child terms with annotated genes: Lipid metabolism > fatty acid biosynthesis > citrate shuttle (16); Lipid metabolism > fatty acid biosynthesis > acetyl-CoA generation (14); Lipid metabolism > fatty acid biosynthesis > acetyl-CoA carboxylation (2); Lipid metabolism > fatty acid biosynthesis > plastidial fatty acid synthase (ptFAS) system (22); Lipid metabolism > fatty acid biosynthesis > mitochondrial fatty acid synthase (mtFAS) system (10); Lipid metabolism > fatty acid biosynthesis > endoplasmic reticulum-localized fatty acid elongase (FAE) system (40); Lipid metabolism > fatty acid biosynthesis > fatty acid desaturation (26)

Lipid metabolism > fatty acid biosynthesis > citrate shuttle (16):
OsR498G1120014500.01, OsR498G0100740400.01, OsR498G1221895900.01, OsR498G0714196000.01, OsR498G1120756900.01, OsR498G0816077400.01, OsR498G0409036300.01, OsR498G0101977300.01, OsR498G0101918500.01, OsR498G0917292600.01, OsR498G0509891000.01, OsR498G1019125600.01, OsR498G0509992900.01, OsR498G0815843700.01, OsR498G1018906500.01, OsR498G0100300400.01

Lipid metabolism > fatty acid biosynthesis > acetyl-CoA generation (14):
- OsR498G0100862300.01
- OsR498G0101695000.01
- OsR498G0203971900.01
- OsR498G0306657700.01
- OsR498G0407487700.01
- OsR498G0408501100.01
- OsR498G0509773600.01
- OsR498G0713631900.01
- OsR498G0816138200.01
- OsR498G0917375400.01
- OsR498G0917427400.01
- OsR498G1019231900.01
- OsR498G1221050000.01
- OsR498G1222111900.01

Lipid metabolism > fatty acid biosynthesis > acetyl-CoA carboxylation (2):
OsR498G0510360200.01, OsR498G1018548100.01

Lipid metabolism > fatty acid biosynthesis > plastidial fatty acid synthase (ptFAS) system (22):
OsR498G0203882200.01 OsR498G0204414800.01 OsR498G0306136700.01 OsR498G0307359200.01 OsR498G0307392200.01 OsR498G0408651600.01 OsR498G0409364100.01 OsR498G0510912100.01 OsR498G0611610100.01 OsR498G0611780800.01 OsR498G0612879900.01 OsR498G0714755000.01 OsR498G0815465600.01 OsR498G0815789900.01 OsR498G0816582400.01 OsR498G0916899900.01 OsR498G0917767000.01 OsR498G0917880200.01 OsR498G1120235000.01 OsR498G1120682400.01 OsR498G1221198900.01 OsR498G1221759000.01

Lipid metabolism > fatty acid biosynthesis > mitochondrial fatty acid synthase (mtFAS) system (10):
- OsR498G0102041700.01
- OsR498G0203153400.01
- OsR498G0305754800.01
- OsR498G0305955800.01
- OsR498G0306495200.01
- OsR498G0510717000.01
- OsR498G0713792700.01
- OsR498G0815521900.01
- OsR498G1119277500.01
- OsR498G1220787900.01

Lipid metabolism > fatty acid biosynthesis > endoplasmic reticulum-localized fatty acid elongase (FAE) system (40):
- OsR498G0305333900.01
- OsR498G0612200600.01
- OsR498G0204710500.01
- OsR498G0407902900.01
- OsR498G0203188000.01
- OsR498G0100182100.01
- OsR498G0409263100.01
- OsR498G0612194600.01
- OsR498G0612054600.01
- OsR498G1120432000.01
- OsR498G0408783200.01
- OsR498G0306878400.01
- OsR498G0612200000.01
- OsR498G0306055500.01
- OsR498G1018721400.01
- OsR498G0917814500.01
- OsR498G0511384200.01
- OsR498G0407481700.01
- OsR498G0612194000.01
- OsR498G1018179200.01
- OsR498G0511361800.01
- OsR498G0305468600.01
- OsR498G1018889900.01
- OsR498G0612195000.01
- OsR498G0612052500.01
- OsR498G0305275500.01
- OsR498G1222170400.01
- OsR498G0306056000.01
- OsR498G0612046000.01
- OsR498G0407480900.01
- OsR498G0612885700.01
- OsR498G0204996300.01
- OsR498G0100180300.01
- OsR498G0101160700.01
- OsR498G1120015100.01
- OsR498G0204242200.01
- OsR498G0612197200.01
- OsR498G0917243800.01
- OsR498G0100179800.01
- OsR498G0100180900.01

Lipid metabolism > fatty acid biosynthesis > fatty acid desaturation (26):
OsR498G0816175400.01, OsR498G0203887400.01, OsR498G0612563700.01, OsR498G1019049200.01, OsR498G0306236800.01, OsR498G0815379800.01, OsR498G0511080300.01, OsR498G0714108300.01, OsR498G0204653400.01, OsR498G0102774100.01, OsR498G0102588000.01, OsR498G0509581100.01, OsR498G1119284600.01, OsR498G0102204200.01, OsR498G0307063500.01, OsR498G0408386800.01, OsR498G1119338100.01, OsR498G0815376000.01, OsR498G0715015100.01, OsR498G0204425600.01, OsR498G1221135300.01, OsR498G0815333900.01, OsR498G0102454900.01, OsR498G0305733600.01, OsR498G1220794600.01,
OsR498G0714107400.01
